Organism: Tessaracoccus oleiagri. Proteins placed by automatic annotation (unreviewed entries).

Sub-pathway: S-adenosyl-L-methionine from L-methionine
Step 1 of 1: methionine adenosyltransferase (EC 2.5.1.6). Genes: metK (SAMN04488242_2541, A0A1G9MCN0)
  L-methionine + ATP + H2O = S-adenosyl-L-methionine + phosphate + diphosphate [RHEA:21080]

Pathway: S-adenosyl-L-methionine biosynthesis (amino-acid biosynthesis) in Tessaracoccus oleiagri.
